Thyroid hormone biosynthesis in Gorilla gorilla gorilla

Class: Hormone biosynthesis. Proteins placed by automatic annotation (unreviewed entries).

Member: NAD(P)H oxidase (H2O2-forming) (EC 1.6.3.1). Genes: DUOX1 (G3R9G4)
  NADPH + O2 + H(+) = H2O2 + NADP(+) [RHEA:11260]
  NADH + O2 + H(+) = H2O2 + NAD(+) [RHEA:11264]
Member: NAD(P)H oxidase (H2O2-forming) (EC 1.6.3.1). Genes: DUOX2 (G3R7S7)
  NADH + O2 + H(+) = H2O2 + NAD(+) [RHEA:11264]
  NADPH + O2 + H(+) = H2O2 + NADP(+) [RHEA:11260]
Member: iodide peroxidase (EC 1.11.1.8). Genes: TPO (A0A2I2YBP3)
  [thyroglobulin]-3-iodo-L-tyrosine + iodide + H2O2 + H(+) = [thyroglobulin]-3,5-diiodo-L-tyrosine + 2 H2O [RHEA:48960]
  2 [thyroglobulin]-3,5-diiodo-L-tyrosine + H2O2 = [thyroglobulin]-L-thyroxine + [thyroglobulin]-dehydroalanine + 2 H2O [RHEA:48964]
  [thyroglobulin]-3-iodo-L-tyrosine + [thyroglobulin]-3,5-diiodo-L-tyrosine + H2O2 = [thyroglobulin]-3,3',5-triiodo-L-thyronine + [thyroglobulin]-dehydroalanine + 2 H2O [RHEA:48968]
  [thyroglobulin]-L-tyrosine + iodide + H2O2 + H(+) = [thyroglobulin]-3-iodo-L-tyrosine + 2 H2O [RHEA:48956]
  2 iodide + H2O2 + 2 H(+) = diiodine + 2 H2O [RHEA:23336]
Member: iodide peroxidase (EC 1.11.1.8). Genes: TPO (G3QNP8)
  2 [thyroglobulin]-3,5-diiodo-L-tyrosine + H2O2 = [thyroglobulin]-L-thyroxine + [thyroglobulin]-dehydroalanine + 2 H2O [RHEA:48964]
  [thyroglobulin]-L-tyrosine + iodide + H2O2 + H(+) = [thyroglobulin]-3-iodo-L-tyrosine + 2 H2O [RHEA:48956]
  [thyroglobulin]-3-iodo-L-tyrosine + iodide + H2O2 + H(+) = [thyroglobulin]-3,5-diiodo-L-tyrosine + 2 H2O [RHEA:48960]
  2 iodide + H2O2 + 2 H(+) = diiodine + 2 H2O [RHEA:23336]
  [thyroglobulin]-3-iodo-L-tyrosine + [thyroglobulin]-3,5-diiodo-L-tyrosine + H2O2 = [thyroglobulin]-3,3',5-triiodo-L-thyronine + [thyroglobulin]-dehydroalanine + 2 H2O [RHEA:48968]
